colanic acid building blocks biosynthesis in Penicillium polonicum
Subsystem of Ppolonicum (Penicillium-GEMs), a genome-scale metabolic model of Penicillium polonicum. It holds 8 reactions and 7 genes.
The model file names no subsystems; reactions are grouped by the subsystem or pathway that their identifiers have in BiGG, VMH, KEGG or MetaCyc, so a group may be only a fragment of its pathway.

- alpha-D-mannose 1-phosphate ⇌ D-mannopyranose 6-phosphate in the CCO-CYTOSOL. no name ENZRXNQT-4910, no gene assigned.
- D-mannopyranose 6-phosphate ⇌ beta-D-fructofuranose 6-phosphate in the CCO-CYTOSOL. no name ENZRXN-9441, encoded by PENSP4T00000003421.
- UTP + alpha-D-glucopyranose 1-phosphate + H+ ⇌ diphosphate + UDP-alpha-D-glucose in the CCO-CYTOSOL. no name ENZRXN-12136, encoded by PENSP4T00000008284.
- UDP-alpha-D-glucose ⇌ UDP-alpha-D-galactose in the CCO-CYTOSOL. no name ENZRXN-6302, encoded by PENSP4T00000002721.
- H2O + UDP-alpha-D-glucose + 2 NAD+ → 2 NADH + UDP-alpha-D-glucuronate + 3 H+ in the CCO-CYTOSOL. no name ENZRXN-17374, encoded by PENSP4T00000007287.
- GTP + H+ + alpha-D-mannose 1-phosphate → GDP-alpha-D-mannose + diphosphate in the CCO-CYTOSOL. no name ENZRXN-14244, encoded by PENSP4T00000003508.
- GDP-alpha-D-mannose → H2O + GDP-4-dehydro-alpha-D-rhamnose in the CCO-CYTOSOL. no name ENZRXN-33, encoded by PENSP4T00000005891.
- alpha-D-glucopyranose 1-phosphate ⇌ D-glucopyranose 6-phosphate in the CCO-CYTOSOL. no name ENZRXN-20005, encoded by PENSP4T00000007353.